UDP-alpha-D-glucuronate biosynthesis in Tsukamurella sputi

Class: Nucleotide-sugar biosynthesis. Proteins placed by automatic annotation (unreviewed entries).

Sub-pathway: UDP-alpha-D-glucuronate from UDP-alpha-D-glucose
Step 1 of 1: UDP-glucose 6-dehydrogenase (EC 1.1.1.22). Genes: FK268_02995 (A0A5C5RT04)
  UDP-alpha-D-glucose + 2 NAD(+) + H2O = UDP-alpha-D-glucuronate + 2 NADH + 3 H(+) [RHEA:23596]
